Betaine biosynthesis via choline pathway in Grantiella picta

Class: Amine and polyamine biosynthesis. Proteins placed by automatic annotation (unreviewed entries).

Sub-pathway: betaine aldehyde from choline (cytochrome c reductase route)
Step 1 of 1: choline dehydrogenase (EC 1.1.99.1). Genes: Chdh (GRAPIC_R02981, A0A7K6EAV8)
  choline + A = betaine aldehyde + AH2 [RHEA:17433]
